Organism: Piscinibacter aquaticus. Proteins placed by automatic annotation (unreviewed entries).

Sub-pathway: deamido-NAD(+) from nicotinate D-ribonucleotide
Step 1 of 1: nicotinate-nucleotide adenylyltransferase (EC 2.7.7.18). Genes: nadD (FSC37_04640, A0A5C6U1P0)
  nicotinate beta-D-ribonucleotide + ATP + H(+) = deamido-NAD(+) + diphosphate [RHEA:22860]

Sub-pathway: NAD(+) from deamido-NAD(+) (ammonia route)
Step 1 of 1: NAD(+) synthase (EC 6.3.1.5). Genes: nadE (FSC37_03790, A0A5C6TY64)
  deamido-NAD(+) + NH4(+) + ATP = AMP + diphosphate + NAD(+) + H(+) [RHEA:21188]

Sub-pathway: quinolinate from iminoaspartate
Step 1 of 1: quinolinate synthase (EC 2.5.1.72). Genes: nadA (FSC37_10680, A0A5C6U0Z1)
  iminosuccinate + dihydroxyacetone phosphate = quinolinate + phosphate + 2 H2O + H(+) [RHEA:25888]

Not placed at a step:
Other members. Genes: FSC37_10685 (A0A5C6U2L5)

Pathway: NAD(+) biosynthesis (cofactor biosynthesis) in Piscinibacter aquaticus.
